A KEGG organism pathway
Organism: Photobacterium piscicola (Prokaryotes > Bacteria > other Gammaproteobacteria > Photobacterium)
The steps and any description are KEGG's general ones. This genome's genes are matched to them by orthology.
Only part of this genome's gene assignments is listed here.

[Reactions]
- L-Glutamate <=> Ammonia + 2-Oxoglutarate. L-Glutamate + NADP+ + H2O <=> 2-Oxoglutarate + Ammonia + NADPH + H+ (R00248, EC 1.4.1.13). Catalysed by glutamate synthase (NADPH) large chain: gltB (ACJZU6_13875), gltB (ACJZU6_13885).
- L-Glutamine + 2-Oxoglutarate => L-Glutamate. 2 L-Glutamate + NADP+ <=> L-Glutamine + 2-Oxoglutarate + NADPH + H+ (R00114, EC 1.4.1.13). Catalysed by glutamate synthase (NADPH) large chain: gltB.
- L-Glutamate => L-Glutamine. ATP + L-Glutamate + Ammonia <=> ADP + Orthophosphate + L-Glutamine (R00253, EC 6.3.1.2). Catalysed by glutamine synthetase: glnA (ACJZU6_01055).
- L-Glutamine => Ammonia + L-Glutamate. L-Glutamine + H2O <=> L-Glutamate + Ammonia (R00256, EC 3.5.1.2, 6.3.5.5). Catalysed by glutaminase: glsB (ACJZU6_03905), glsA (ACJZU6_04560); carbamoyl-phosphate synthase large subunit: carB (ACJZU6_13645); carbamoyl-phosphate synthase small subunit: carA (ACJZU6_13650).
- L-Glutamine => Carbamoyl phosphate. 2 ATP + L-Glutamine + HCO3- + H2O <=> 2 ADP + Orthophosphate + L-Glutamate + Carbamoyl phosphate (R00575, EC 6.3.5.5). Catalysed by carbamoyl-phosphate synthase large subunit: carB; carbamoyl-phosphate synthase small subunit: carA.
- L-Glutamine => D-Glucosamine 6-phosphate. L-Glutamine + D-Fructose 6-phosphate <=> L-Glutamate + D-Glucosamine 6-phosphate (R00768, EC 2.6.1.16). Catalysed by glutamine---fructose-6-phosphate transaminase (isomerizing): glmS (ACJZU6_01580).
- L-Glutamine => 5-Phosphoribosylamine. 5-Phosphoribosylamine + Diphosphate + L-Glutamate <=> L-Glutamine + 5-Phospho-alpha-D-ribose 1-diphosphate + H2O (R01072, EC 2.4.2.14). Catalysed by amidophosphoribosyltransferase: purF (ACJZU6_06050).
- L-Alanine <=> Pyruvate. L-Alanine + 2-Oxoglutarate <=> Pyruvate + L-Glutamate (R00258, EC 2.6.1.2). Catalysed by alanine-synthesizing transaminase: ACJZU6_06140.
- Pyruvate => L-Alanine. L-Alanine + NAD+ + H2O <=> Pyruvate + Ammonia + NADH + H+ (R00396, EC 1.4.1.1). Catalysed by alanine dehydrogenase: ald (ACJZU6_07855).
- L-Aspartate => Oxaloacetate. L-Aspartate + H2O + Oxygen <=> Oxaloacetate + Ammonia + Hydrogen peroxide (R00357, EC 1.4.3.16). Catalysed by L-aspartate oxidase: nadB (ACJZU6_04150).
- L-Asparagine => L-Aspartate. L-Asparagine + H2O <=> L-Aspartate + Ammonia (R00485, EC 3.5.1.1). Catalysed by L-asparaginase: ansA (ACJZU6_06295), ansB (ACJZU6_14755).
- L-Aspartate => Fumarate. L-Aspartate <=> Fumarate + Ammonia (R00490, EC 4.3.1.1). Catalysed by aspartate ammonia-lyase: aspA (ACJZU6_00485).
- L-Aspartate <=> L-Asparagine. ATP + L-Aspartate + L-Glutamine + H2O <=> AMP + Diphosphate + L-Asparagine + L-Glutamate (R00578, EC 6.3.5.4). Catalysed by asparagine synthase (glutamine-hydrolysing): asnB (ACJZU6_11720).
- N6-(1,2-Dicarboxyethyl)-AMP => Fumarate. N6-(1,2-Dicarboxyethyl)-AMP <=> Fumarate + AMP (R01083, EC 4.3.2.2). Catalysed by adenylosuccinate lyase: purB (ACJZU6_06570).
- L-Aspartate => N-Carbamoyl-L-aspartate. Carbamoyl phosphate + L-Aspartate <=> Orthophosphate + N-Carbamoyl-L-aspartate (R01397, EC 2.1.3.2). Catalysed by aspartate carbamoyltransferase catalytic subunit: pyrB (ACJZU6_14170); aspartate carbamoyltransferase regulatory subunit: pyrI (ACJZU6_14175).
- L-Aspartate => N-(L-Arginino)succinate. ATP + L-Citrulline + L-Aspartate <=> AMP + Diphosphate + N-(L-Arginino)succinate (R01954, EC 6.3.4.5). Catalysed by argininosuccinate synthase: ACJZU6_02720.
- N-(L-Arginino)succinate => Fumarate. N-(L-Arginino)succinate <=> Fumarate + L-Arginine (R01086, EC 4.3.2.1). Catalysed by argininosuccinate lyase / amino-acid N-acetyltransferase: argH (ACJZU6_02725).

This pathway is Alanine, aspartate and glutamate metabolism - Photobacterium piscicola.
KEGG pathway ppil00250
Class: Metabolism > Amino acid metabolism
